Organism: Zea mays
Source: MapMan bin assignment (MapMan store resource 537)

Genes assigned to this bin (1):
- LOC103643410 (DNA-directed RNA polymerase I subunit 2)

MapMan bin: RNA biosynthesis > DNA-dependent RNA polymerase complexes > RNA polymerase I complex > subunit NRPA2
Identifier: 15.1.1.2
Parent bin: RNA biosynthesis > DNA-dependent RNA polymerase complexes > RNA polymerase I complex
